Organism: Allopontixanthobacter sediminis. Proteins placed by automatic annotation (unreviewed entries).

Sub-pathway: IMP from 5-formamido-1-(5-phospho-D-ribosyl)imidazole-4-carboxamide
Step 1 of 1: IMP cyclohydrolase (EC 3.5.4.10); phosphoribosylaminoimidazolecarboxamide formyltransferase (EC 2.1.2.3). Genes: purH (GRI65_09265, A0A845AYR7)
  IMP + H2O = 5-formamido-1-(5-phospho-D-ribosyl)imidazole-4-carboxamide [RHEA:18445]
  (6R)-10-formyltetrahydrofolate + 5-amino-1-(5-phospho-beta-D-ribosyl)imidazole-4-carboxamide = 5-formamido-1-(5-phospho-D-ribosyl)imidazole-4-carboxamide + (6S)-5,6,7,8-tetrahydrofolate [RHEA:22192]

Sub-pathway: N(1)-(5-phospho-D-ribosyl)glycinamide from 5-phospho-alpha-D-ribose 1-diphosphate
Step 1 of 2: amidophosphoribosyltransferase (EC 2.4.2.14). Genes: purF (GRI65_03170, A0A845AZU4)
  5-phospho-beta-D-ribosylamine + L-glutamate + diphosphate = 5-phospho-alpha-D-ribose 1-diphosphate + L-glutamine + H2O [RHEA:14905]
Step 2 of 2: phosphoribosylamine--glycine ligase (EC 6.3.4.13). Genes: purD (GRI65_08605, A0A845B2V1)
  5-phospho-beta-D-ribosylamine + glycine + ATP = N(1)-(5-phospho-beta-D-ribosyl)glycinamide + ADP + phosphate + H(+) [RHEA:17453]

Sub-pathway: N(2)-formyl-N(1)-(5-phospho-D-ribosyl)glycinamide from N(1)-(5-phospho-D-ribosyl)glycinamide (10-formyl THF route)
Step 1 of 1: phosphoribosylglycinamide formyltransferase 1 (EC 2.1.2.2). Genes: purN (GRI65_01650, A0A845AZ00)
  N(1)-(5-phospho-beta-D-ribosyl)glycinamide + (6R)-10-formyltetrahydrofolate = N(2)-formyl-N(1)-(5-phospho-beta-D-ribosyl)glycinamide + (6S)-5,6,7,8-tetrahydrofolate + H(+) [RHEA:15053]

Sub-pathway: N(2)-formyl-N(1)-(5-phospho-D-ribosyl)glycinamide from N(1)-(5-phospho-D-ribosyl)glycinamide (formate route)
Step 1 of 1: phosphoribosylglycinamide formyltransferase 2 (EC 6.3.1.21). Genes: purT (GRI65_10190, A0A845B3R0)
  N(1)-(5-phospho-beta-D-ribosyl)glycinamide + formate + ATP = N(2)-formyl-N(1)-(5-phospho-beta-D-ribosyl)glycinamide + ADP + phosphate + H(+) [RHEA:24829]

Sub-pathway: 5-amino-1-(5-phospho-D-ribosyl)imidazole from N(2)-formyl-N(1)-(5-phospho-D-ribosyl)glycinamide
Step 1 of 2: phosphoribosylformylglycinamidine synthase (EC 6.3.5.3). Genes: purL (GRI65_04580, A0A845AW08), purS (GRI65_13155, A0A845B4R0)
  N(2)-formyl-N(1)-(5-phospho-beta-D-ribosyl)glycinamide + L-glutamine + ATP + H2O = 2-formamido-N(1)-(5-O-phospho-beta-D-ribosyl)acetamidine + L-glutamate + ADP + phosphate + H(+) [RHEA:17129]
Step 1 of 2: phosphoribosylformylglycinamidine synthase (EC 6.3.5.3); glutaminase (EC 3.5.1.2). Genes: purQ (GRI65_13150, A0A845B7I2)
  N(2)-formyl-N(1)-(5-phospho-beta-D-ribosyl)glycinamide + L-glutamine + ATP + H2O = 2-formamido-N(1)-(5-O-phospho-beta-D-ribosyl)acetamidine + L-glutamate + ADP + phosphate + H(+) [RHEA:17129]
  L-glutamine + H2O = L-glutamate + NH4(+) [RHEA:15889]
Step 2 of 2: phosphoribosylformylglycinamidine cyclo-ligase (EC 6.3.3.1). Genes: purM (GRI65_01655, A0A845B161)
  2-formamido-N(1)-(5-O-phospho-beta-D-ribosyl)acetamidine + ATP = 5-amino-1-(5-phospho-beta-D-ribosyl)imidazole + ADP + phosphate + H(+) [RHEA:23032]

Sub-pathway: 5-amino-1-(5-phospho-D-ribosyl)imidazole-4-carboxylate from 5-amino-1-(5-phospho-D-ribosyl)imidazole (N5-CAIR route)
Step 1 of 2: 5-(carboxyamino)imidazole ribonucleotide synthase (EC 6.3.4.18). Genes: purK (GRI65_07835, A0A845B470)
  5-amino-1-(5-phospho-beta-D-ribosyl)imidazole + hydrogencarbonate + ATP = 5-carboxyamino-1-(5-phospho-D-ribosyl)imidazole + ADP + phosphate + 2 H(+) [RHEA:19317]
Step 2 of 2: 5-(carboxyamino)imidazole ribonucleotide mutase (EC 5.4.99.18). Genes: purE (GRI65_07830, A0A845AZA8)
  5-carboxyamino-1-(5-phospho-D-ribosyl)imidazole + H(+) = 5-amino-1-(5-phospho-D-ribosyl)imidazole-4-carboxylate [RHEA:13193]

Sub-pathway: 5-amino-1-(5-phospho-D-ribosyl)imidazole-4-carboxamide from 5-amino-1-(5-phospho-D-ribosyl)imidazole-4-carboxylate
Step 1 of 2: phosphoribosylaminoimidazolesuccinocarboxamide synthase (EC 6.3.2.6). Genes: purC (GRI65_13180, A0A845B0Y9)
  5-amino-1-(5-phospho-D-ribosyl)imidazole-4-carboxylate + L-aspartate + ATP = (2S)-2-[5-amino-1-(5-phospho-beta-D-ribosyl)imidazole-4-carboxamido]succinate + ADP + phosphate + 2 H(+) [RHEA:22628]
Step 2 of 2: adenylosuccinate lyase (EC 4.3.2.2). Genes: GRI65_02775 (A0A845AZJ9)
  N(6)-(1,2-dicarboxyethyl)-AMP = fumarate + AMP [RHEA:16853]
  (2S)-2-[5-amino-1-(5-phospho-beta-D-ribosyl)imidazole-4-carboxamido]succinate = 5-amino-1-(5-phospho-beta-D-ribosyl)imidazole-4-carboxamide + fumarate [RHEA:23920]

Sub-pathway: formate from 10-formyl-5,6,7,8-tetrahydrofolate
Step 1 of 1: formyltetrahydrofolate deformylase (EC 3.5.1.10). Genes: purU (GRI65_10210, A0A845B356)
  (6R)-10-formyltetrahydrofolate + H2O = (6S)-5,6,7,8-tetrahydrofolate + formate + H(+) [RHEA:19833]

Pathway: IMP biosynthesis via de novo pathway (purine metabolism) in Allopontixanthobacter sediminis.
